# One carbon pool by folate - Vitis vinifera (wine grape)
KEGG pathway vvi00670
Organism: Vitis vinifera (wine grape) (Eukaryotes > Plants > Eudicots > Grape family)
The steps and any description are KEGG's general ones. This genome's genes are matched to them by orthology.
Class: Metabolism > Metabolism of cofactors and vitamins

## Betaine biosynthesis, choline => betaine (module M00555, complete in this genome)
1. Choline => Betaine aldehyde. Choline + Oxygen + 2 Reduced ferredoxin + 2 H+ <=> Betaine aldehyde + 2 H2O + 2 Oxidized ferredoxin (R07409, EC 1.14.15.7). Catalysed by choline monooxygenase: 100256530.
2. Betaine aldehyde => Betaine. Betaine aldehyde + NAD+ + H2O <=> Betaine + NADH + 2 H+ (R02565, EC 1.2.1.8). Catalysed by betaine-aldehyde dehydrogenase: 100246770, 100250859; aldehyde dehydrogenase family 7 member A1: 100252622, 100261802. Alternatively: Betaine aldehyde + NADP+ + H2O <=> Betaine + NADPH + 2 H+ (R02566, EC 1.2.1.8). Catalysed by betaine-aldehyde dehydrogenase: 100246770, 100250859; aldehyde dehydrogenase family 7 member A1: 100252622, 100261802.

## Methionine degradation (module M00035, partly present)
1. L-Methionine => S-Adenosyl-L-methionine. Orthophosphate + Diphosphate + S-Adenosyl-L-methionine <=> ATP + L-Methionine + H2O (R00177, EC 2.5.1.6). Catalysed by S-adenosylmethionine synthetase: METK5 (100243560), METK2 (100244176), METK3 (100245243), METK4 (100251171), METK1 (100263678).
2. S-Adenosyl-L-methionine => S-Adenosyl-L-homocysteine. S-Adenosyl-L-methionine + DNA cytosine <=> S-Adenosyl-L-homocysteine + 5-Methylcytosine in DNA (R04858, EC 2.1.1.37). Catalysed by DNA (cytosine-5)-methyltransferase 1: 100240896, 100249359, 100251127, 100252100, 100252276, 100255190, 100258788; DNA (cytosine-5)-methyltransferase 3: 100259614.
3. S-Adenosyl-L-homocysteine => L-Homocysteine. S-Adenosyl-L-homocysteine + H2O <=> Adenosine + L-Homocysteine (R00192, EC 3.13.2.1). Catalysed by adenosylhomocysteinase: 100253872, 100265604.
4. L-Serine + L-Homocysteine => L-Cystathionine. Reaction R01290. No gene is listed for this step.

## C1-unit interconversion, prokaryotes (module M00140, partly present)
1. Tetrahydrofolate <=> 5,10-Methylenetetrahydrofolate. 5,10-Methylenetetrahydrofolate + Glycine + H2O <=> Tetrahydrofolate + L-Serine (R00945, EC 2.1.2.1). Catalysed by glycine hydroxymethyltransferase: 100241225, 100243424, 100245411, 100248779, 100250728, 100261289, 100267713.
2. 5,10-Methylenetetrahydrofolate <=> 5,10-Methenyltetrahydrofolate. Reaction R01220. No gene is listed for this step.
3. 5,10-Methenyltetrahydrofolate <=> 10-Formyltetrahydrofolate. Reaction R01655. No gene is listed for this step.
4. 10-Formyltetrahydrofolate <=> Tetrahydrofolate. Tetrahydrofolate + Formate + ATP <=> ADP + Orthophosphate + 10-Formyltetrahydrofolate (R00943, EC 6.3.4.3). Catalysed by formate--tetrahydrofolate ligase: 100255218.

## Further reactions
  Tetrahydrofolate <=> 5,10-Methylenetetrahydrofolate. [Protein]-S8-aminomethyldihydrolipoyllysine + Tetrahydrofolate <=> Dihydrolipoylprotein + 5,10-Methylenetetrahydrofolate + Ammonia (R04125, EC 2.1.2.10). Catalysed by glycine cleavage system T protein (aminomethyltransferase): 100250401.
  5,10-Methylenetetrahydrofolate <=> Dihydrofolate. dUMP + 5,10-Methylenetetrahydrofolate <=> Dihydrofolate + dTMP (R02101, EC 2.1.1.45). Catalysed by dihydrofolate reductase / thymidylate synthase: 100255872, 100267529.
  Dihydrofolate <=> Tetrahydrofolate. Tetrahydrofolate + NAD+ <=> Dihydrofolate + NADH + H+ (R00936, EC 1.5.1.3). Catalysed by dihydrofolate reductase / thymidylate synthase: 100255872, 100267529.
  Dihydrofolate <=> Tetrahydrofolate. Tetrahydrofolate + NADP+ <=> Dihydrofolate + NADPH + H+ (R00939, EC 1.5.1.3). Catalysed by dihydrofolate reductase / thymidylate synthase: 100255872, 100267529.
  5,10-Methylenetetrahydrofolate => 5-Methyltetrahydrofolate. 5-Methyltetrahydrofolate + NAD+ <=> 5,10-Methylenetetrahydrofolate + NADH + H+ (R07168, EC 1.5.1.54). Catalysed by methylenetetrahydrofolate reductase (NADH): 100259124.
  5,10-Methenyltetrahydrofolate => Folinic acid. Folinic acid <=> 5,10-Methenyltetrahydrofolate + H2O (R02300, EC 2.1.2.10). Catalysed by glycine cleavage system T protein (aminomethyltransferase): 100250401.
  Folinic acid => 5,10-Methenyltetrahydrofolate. ATP + Folinic acid + H+ <=> ADP + Orthophosphate + 5,10-Methenyltetrahydrofolate (R02301, EC 6.3.3.2). Catalysed by 5-formyltetrahydrofolate cyclo-ligase: 100241674, 100248560.
  5,10-Methenyltetrahydrofolate => Tetrahydrofolate. 5'-Phosphoribosylglycinamide + 5,10-Methenyltetrahydrofolate + H2O <=> 5'-Phosphoribosyl-N-formylglycinamide + Tetrahydrofolate (R04326, EC 2.1.2.2). Catalysed by phosphoribosylglycinamide formyltransferase: 100245619.
  10-Formyltetrahydrofolate => Tetrahydrofolate. 10-Formyltetrahydrofolate + H2O <=> Formate + Tetrahydrofolate (R00944, EC 3.5.1.10). Catalysed by formyltetrahydrofolate deformylase: 100852627.
  10-Formyltetrahydrofolate <=> Tetrahydrofolate. 10-Formyltetrahydrofolate + 5'-Phosphoribosylglycinamide <=> Tetrahydrofolate + 5'-Phosphoribosyl-N-formylglycinamide (R04325, EC 2.1.2.2). Catalysed by phosphoribosylglycinamide formyltransferase: 100245619.
  10-Formyltetrahydrofolate <=> Tetrahydrofolate. 10-Formyltetrahydrofolate + 1-(5'-Phosphoribosyl)-5-amino-4-imidazolecarboxamide <=> Tetrahydrofolate + 1-(5'-Phosphoribosyl)-5-formamido-4-imidazolecarboxamide (R04560, EC 2.1.2.3). Catalysed by phosphoribosylaminoimidazolecarboxamide formyltransferase / IMP cyclohydrolase: 100245755.
  L-Homocysteine => L-Methionine. S-Methyl-L-methionine + L-Homocysteine <=> 2 L-Methionine (R11063, EC 2.1.1.10). Catalysed by homocysteine S-methyltransferase: 100247323, 100264835, 100852835.
  Folate => Tetrahydrofolate. Tetrahydrofolate + 2 NAD+ <=> Folate + 2 NADH + 2 H+ (R00937, EC 1.5.1.3). Catalysed by dihydrofolate reductase / thymidylate synthase: 100255872, 100267529.
  Folate => Tetrahydrofolate. Tetrahydrofolate + 2 NADP+ <=> Folate + 2 NADPH + 2 H+ (R00940, EC 1.5.1.3). Catalysed by dihydrofolate reductase / thymidylate synthase: 100255872, 100267529.
  Folate <=> Dihydrofolate. Dihydrofolate + NAD+ <=> Folate + NADH + H+ (R02235, EC 1.5.1.3). Catalysed by dihydrofolate reductase / thymidylate synthase: 100255872, 100267529.
  Folate <=> Dihydrofolate. Dihydrofolate + NADP+ <=> Folate + NADPH + H+ (R02236, EC 1.5.1.3). Catalysed by dihydrofolate reductase / thymidylate synthase: 100255872, 100267529.

## Other genes on the map
  100266170: glycine dehydrogenase (decarboxylating), mitochondrial [K00281; EC 1.4.4.2]
  100266280: glycine dehydrogenase (decarboxylating), mitochondrial [K00281; EC 1.4.4.2]
  100246037: dihydrolipoyl dehydrogenase, mitochondrial [K00382; EC 1.8.1.4]
  100246616: dihydrolipoyl dehydrogenase 2, chloroplastic [K00382; EC 1.8.1.4]
  100251123: dihydrolipoyl dehydrogenase 2, chloroplastic isoform X2 [K00382; EC 1.8.1.4]
  100252595: glycine cleavage system H protein 2, mitochondrial [K02437]
  100259229: glycine cleavage system H protein, mitochondrial [K02437]
  100265691: glycine cleavage system H protein 2, mitochondrial [K02437]

## Modules complete in this genome
  Tetrahydrofolate biosynthesis, GTP => THF (M00126)
  Betaine biosynthesis, choline => betaine (M00555)
  Glycine cleavage system (M00621)
